External stimuli response > virus > tobamovirus multiplication > replication host factor (TOM1)
Cardamine hirsuta, MapMan bin assignment (PLAZA 5.0)

Identifier: 26.11.2.1
Parent bin: External stimuli response > virus > tobamovirus multiplication

Genes assigned to this bin (3):
- CARHR015020
- CARHR144870
- CARHR228560
